Phosphatidylethanolamine biosynthesis in Trichophyton equinum CBS 127.97

Class: Phospholipid metabolism. Proteins placed by automatic annotation (unreviewed entries).

Sub-pathway: phosphatidylethanolamine from CDP-diacylglycerol
Step 1 of 2: CDP-diacylglycerol--serine O-phosphatidyltransferase (EC 2.7.8.8). Genes: TEQG_00839 (F2PIS8)
  a CDP-1,2-diacyl-sn-glycerol + L-serine = a 1,2-diacyl-sn-glycero-3-phospho-L-serine + CMP + H(+) [RHEA:16913]
Step 2 of 2: phosphatidylserine decarboxylase (EC 4.1.1.65). Genes: PSD2 (TEQG_01012, F2PJA4), PSD1 (TEQG_07992, F2Q4V9)
  a 1,2-diacyl-sn-glycero-3-phospho-L-serine + H(+) = a 1,2-diacyl-sn-glycero-3-phosphoethanolamine + CO2 [RHEA:20828]

Not placed at a step:
Other members. Genes: TEQG_07859 (F2Q3Z0)
